# Efferocytosis - Stenotrophomonas pavanii
KEGG pathway spaq04148
Organism: Stenotrophomonas pavanii (Prokaryotes > Bacteria > other Gammaproteobacteria > Stenotrophomonas)
Genes are placed on KEGG's reference pathway by orthology. The organism may not use every step.
Only part of this genome's gene assignments is listed here.
Class: Cellular Processes > Transport and catabolism

Genes
- petA (STNY_R14830): ubiquinol-cytochrome c reductase iron-sulfur subunit [K00411; EC 7.1.1.8]
- rocF (STNY_R02870): arginase [K01476; EC 3.5.3.1]
